AGORA2 Fusicatenibacter saccharivorans ERR1022400: Vitamin B2 metabolism
Organism: Fusicatenibacter saccharivorans ERR1022400
3 reactions and 4 genes.

reaction | equation | compartment | EC | gene rule | PMID
GTPDPK: GTP diphosphokinase | ATP + GTP => AMP + Guanosine 3-diphosphate 5-triphosphate + H+ | cytosol | 2.7.6.5 | ERR1022400.contigs.RAST.CDS.3294 or (ERR1022400.contigs.RAST.CDS.2284 or ERR1022400.contigs.RAST.CDS.3244) | -
RBFK: Riboflavin Kinase | ATP + Riboflavin => ADP + FMN + H+ | cytosol | 2.7.1.26 | ERR1022400.contigs.RAST.CDS.3439 and ERR1022400.contigs.RAST.CDS.3439 | -
FMNAT: FMN Adenylyltransferase | ATP + FMN + H+ => FAD + Diphosphate | cytosol | 2.7.7.2 | ERR1022400.contigs.RAST.CDS.3439 and ERR1022400.contigs.RAST.CDS.3439 | -

Genes: ERR1022400.contigs.RAST.CDS.3439, ERR1022400.contigs.RAST.CDS.3294, ERR1022400.contigs.RAST.CDS.2284, ERR1022400.contigs.RAST.CDS.3244